MapMan bin: DNA damage response > DNA repair polymerase activities > DNA polymerase eta (POLH)
Species: Quercus lobata
Database: MapMan bin assignment (PLAZA 5.0)
Identifier: 14.2.1
Parent bin: DNA damage response > DNA repair polymerase activities

Genes assigned to this bin (1):
- POLH (Y-family DNA polymerase H)
